# Alanine, aspartate and glutamate metabolism - Wallemia mellicola
KEGG pathway wse00250
Organism: Wallemia mellicola (Eukaryotes > Fungi > Basidiomycetes > Wallemiomycetes)
The steps and any description are KEGG's general ones. This genome's genes are matched to them by orthology.
Class: Metabolism > Amino acid metabolism

GABA (gamma-Aminobutyrate) shunt (module M00027, complete in this genome)
Step 1: L-Glutamate => 4-Aminobutanoate. L-Glutamate <=> 4-Aminobutanoate + CO2 (R00261, EC 4.1.1.15). Catalysed by glutamate decarboxylase: WALSEDRAFT_60298.
Step 2: 4-Aminobutanoate <=> Succinate semialdehyde. 4-Aminobutanoate + 2-Oxoglutarate <=> Succinate semialdehyde + L-Glutamate (R01648, EC 2.6.1.19). Catalysed by 4-aminobutyrate aminotransferase: WALSEDRAFT_33779, WALSEDRAFT_59625; 4-aminobutyrate aminotransferase / (S)-3-amino-2-methylpropionate transaminase: WALSEDRAFT_32728.
Step 3: Succinate semialdehyde => Succinate. Succinate semialdehyde + NAD+ + H2O <=> Succinate + NADH + H+ (R00713, EC 1.2.1.16). Catalysed by succinate-semialdehyde dehydrogenase / glutarate-semialdehyde dehydrogenase: WALSEDRAFT_33218. Alternatively: Succinate semialdehyde + NADP+ + H2O <=> Succinate + NADPH + H+ (R00714, EC 1.2.1.16, 1.2.1.79). Catalysed by succinate-semialdehyde dehydrogenase / glutarate-semialdehyde dehydrogenase: WALSEDRAFT_33218.

Further reactions
- L-Glutamate <=> Ammonia + 2-Oxoglutarate. L-Glutamate + NAD+ + H2O <=> 2-Oxoglutarate + Ammonia + NADH + H+ (R00243, EC 1.4.1.2). Catalysed by glutamate dehydrogenase: WALSEDRAFT_66222.
- L-Glutamate <=> Ammonia + 2-Oxoglutarate. L-Glutamate + NADP+ + H2O <=> 2-Oxoglutarate + Ammonia + NADPH + H+ (R00248, EC 1.4.1.4). Catalysed by glutamate dehydrogenase (NADP+): WALSEDRAFT_28155.
- L-Glutamate => L-Glutamine. ATP + L-Glutamate + Ammonia <=> ADP + Orthophosphate + L-Glutamine (R00253, EC 6.3.1.2). Catalysed by glutamine synthetase: WALSEDRAFT_31122, WALSEDRAFT_18879.
- L-Glutamine => Ammonia + L-Glutamate. L-Glutamine + H2O <=> L-Glutamate + Ammonia (R00256, EC 6.3.5.5). Catalysed by carbamoyl-phosphate synthase large subunit: WALSEDRAFT_60440; carbamoyl-phosphate synthase small subunit: WALSEDRAFT_39995; carbamoyl-phosphate synthase / aspartate carbamoyltransferase: WALSEDRAFT_31765.
- L-Glutamine => Carbamoyl phosphate. 2 ATP + L-Glutamine + HCO3- + H2O <=> 2 ADP + Orthophosphate + L-Glutamate + Carbamoyl phosphate (R00575, EC 6.3.5.5). Catalysed by carbamoyl-phosphate synthase large subunit: WALSEDRAFT_60440; carbamoyl-phosphate synthase small subunit: WALSEDRAFT_39995; carbamoyl-phosphate synthase / aspartate carbamoyltransferase: WALSEDRAFT_31765.
- 2-Oxoglutaramate => 2-Oxoglutarate. 2-Oxoglutaramate + H2O <=> 2-Oxoglutarate + Ammonia (R00269, EC 3.5.1.3). Catalysed by omega-amidase: WALSEDRAFT_17476.
- L-Glutamine => D-Glucosamine 6-phosphate. L-Glutamine + D-Fructose 6-phosphate <=> L-Glutamate + D-Glucosamine 6-phosphate (R00768, EC 2.6.1.16). Catalysed by glutamine---fructose-6-phosphate transaminase (isomerizing): GfaA (WALSEDRAFT_32788).
- L-Glutamine => 5-Phosphoribosylamine. 5-Phosphoribosylamine + Diphosphate + L-Glutamate <=> L-Glutamine + 5-Phospho-alpha-D-ribose 1-diphosphate + H2O (R01072, EC 2.4.2.14). Catalysed by amidophosphoribosyltransferase: WALSEDRAFT_59141.
- (S)-1-Pyrroline-5-carboxylate <=> L-Glutamate. (S)-1-Pyrroline-5-carboxylate + NAD+ + 2 H2O <=> L-Glutamate + NADH + H+ (R00707, EC 1.2.1.88). Catalysed by 1-pyrroline-5-carboxylate dehydrogenase: WALSEDRAFT_18398.
- (S)-1-Pyrroline-5-carboxylate <=> L-Glutamate. (S)-1-Pyrroline-5-carboxylate + NADP+ + 2 H2O <=> L-Glutamate + NADPH + H+ (R00708, EC 1.2.1.88). Catalysed by 1-pyrroline-5-carboxylate dehydrogenase: WALSEDRAFT_18398.
- L-Alanine <=> Pyruvate. L-Alanine + 2-Oxoglutarate <=> Pyruvate + L-Glutamate (R00258, EC 2.6.1.2). Catalysed by alanine transaminase: WALSEDRAFT_59783.
- L-Alanine => Pyruvate. L-Alanine + Glyoxylate <=> Pyruvate + Glycine (R00369, EC 2.6.1.44). Catalysed by alanine-glyoxylate transaminase / serine-glyoxylate transaminase / serine-pyruvate transaminase: WALSEDRAFT_26864.
- 2-Oxosuccinamate => Oxaloacetate. 2-Oxosuccinamate + H2O <=> Oxaloacetate + Ammonia (R00348, EC 3.5.1.3). Catalysed by omega-amidase: WALSEDRAFT_17476.
- L-Aspartate <=> Oxaloacetate. L-Aspartate + 2-Oxoglutarate <=> Oxaloacetate + L-Glutamate (R00355, EC 2.6.1.1). Catalysed by aspartate aminotransferase, cytoplasmic: WALSEDRAFT_33463.
- L-Asparagine => L-Aspartate. L-Asparagine + H2O <=> L-Aspartate + Ammonia (R00485, EC 3.5.1.1). Catalysed by L-asparaginase: WALSEDRAFT_34136.
- L-Aspartate <=> L-Asparagine. ATP + L-Aspartate + L-Glutamine + H2O <=> AMP + Diphosphate + L-Asparagine + L-Glutamate (R00578, EC 6.3.5.4). Catalysed by asparagine synthase (glutamine-hydrolysing): WALSEDRAFT_28015.
- L-Aspartate => N6-(1,2-Dicarboxyethyl)-AMP. GTP + IMP + L-Aspartate <=> GDP + Orthophosphate + N6-(1,2-Dicarboxyethyl)-AMP (R01135, EC 6.3.4.4). Catalysed by adenylosuccinate synthase: WALSEDRAFT_32392.
- N6-(1,2-Dicarboxyethyl)-AMP => Fumarate. N6-(1,2-Dicarboxyethyl)-AMP <=> Fumarate + AMP (R01083, EC 4.3.2.2). Catalysed by adenylosuccinate lyase: WALSEDRAFT_33886.
- L-Aspartate => N-Carbamoyl-L-aspartate. Carbamoyl phosphate + L-Aspartate <=> Orthophosphate + N-Carbamoyl-L-aspartate (R01397, EC 2.1.3.2). Catalysed by carbamoyl-phosphate synthase / aspartate carbamoyltransferase: WALSEDRAFT_31765.
- L-Aspartate => N-(L-Arginino)succinate. ATP + L-Citrulline + L-Aspartate <=> AMP + Diphosphate + N-(L-Arginino)succinate (R01954, EC 6.3.4.5). Catalysed by argininosuccinate synthase: WALSEDRAFT_30803.
- N-(L-Arginino)succinate => Fumarate. N-(L-Arginino)succinate <=> Fumarate + L-Arginine (R01086, EC 4.3.2.1). Catalysed by argininosuccinate lyase: WALSEDRAFT_54665.

Compounds on the reference map, across all species
Ammonia; Pyruvate; L-Glutamate; 2-Oxoglutarate; Oxaloacetate; L-Alanine; Succinate; L-Aspartate; L-Glutamine; Fumarate; L-Asparagine; Citrate; Carbamoyl phosphate; Succinate semialdehyde; 4-Aminobutanoate; D-Glucosamine 6-phosphate; D-Aspartate; N-Carbamoyl-L-aspartate; 2-Oxoglutaramate; N-Acetyl-L-aspartate; 2-Oxosuccinamate; 5-Phosphoribosylamine; N-(L-Arginino)succinate; N6-(1,2-Dicarboxyethyl)-AMP; (S)-1-Pyrroline-5-carboxylate; N-Acetylaspartylglutamate; beta-Citryl-L-glutamate; N-Acetylaspartylglutamylglutamate

Modules complete in this genome
- GABA (gamma-Aminobutyrate) shunt (M00027)

Related pathways
- Glycolysis / Gluconeogenesis; Citrate cycle (TCA cycle); Arginine biosynthesis; Purine metabolism; Pyrimidine metabolism; Glycine, serine and threonine metabolism; Monobactam biosynthesis; Lysine biosynthesis; Arginine and proline metabolism; Histidine metabolism; beta-Alanine metabolism; Cyanoamino acid metabolism; D-Amino acid metabolism; Glutathione metabolism; Amino sugar and nucleotide sugar metabolism; Pyruvate metabolism; Glyoxylate and dicarboxylate metabolism; Butanoate metabolism; C5-Branched dibasic acid metabolism; Nicotinate and nicotinamide metabolism; Pantothenate and CoA biosynthesis; Porphyrin metabolism; Nitrogen metabolism
